Lipoprotein biosynthesis (signal peptide cleavage) in Oleiharenicola lentus

Class: Protein modification. Proteins placed by automatic annotation (unreviewed entries).

Other members. Genes: lspA (ESB00_12075, A0A4Q1CBT1)
